cinnamoyl-CoA biosynthesis

Organism: Manihot esculenta
Source: CassavaCyc enzyme list, placed on PMN pathways by enzyme name (computationally predicted pathway/genome database)

Steps:
1. L-phenylalanine => trans-cinnamate + ammonium (EC 4.3.1.25, 4.3.1.24; PHENYLALANINE-AMMONIA-LYASE-RXN)
   enzyme: phenylalanine ammonia-lyase, encoded by Manes.10G047500, Manes.16G098200, Manes.04G018000, Manes.09G063700, Manes.07G098700, Manes.08G008400
2. trans-cinnamate + coenzyme A + ATP => (E)-cinnamoyl-CoA + AMP + diphosphate (EC 6.2.1; RXN-2001)
   enzyme: cinnamate:CoA ligase, encoded by Manes.01G124400, Manes.02G082000

Genes (8): Manes.10G047500, Manes.16G098200, Manes.04G018000, Manes.09G063700, Manes.07G098700, Manes.08G008400, Manes.01G124400, Manes.02G082000

Identifier: PWY-6457
Synonyms: (E)-cinnamoyl-CoA biosynthesis; trans-cinnamoyl-coenzyme A biosynthesis; cinnamoyl-CoA biosynthesis
Pathway class: Aromatic Compound Biosynthesis; Cinnamate Biosynthesis
Linked pathways: salicylate -> volatile benzenoid biosynthesis I (ester formation); benzoyl-CoA -> volatile benzenoid biosynthesis I (ester formation)
Evidence in the reference record: experimental
References: PMID 12502351, 12082112, 12511484, 19896942

Summary (from the reference record of this pathway):
General Background (E)-cinnamoyl-CoA and the closely related compound, 4-coumaroyl-CoA are important precursors to a number of compound classes, including phenylpropanoids, flavonoids, and volatile benzenoids in plants and polyketides in plants and bacteria [PMID 12502351, 19258320]. Members of these classes can play many roles, for instance as defense, signaling, pigment, and aroma compounds. About This Pathway Both (E)-cinnamoyl-CoA and 4-coumaroyl-CoA are derived from trans-cinnamate produced from L-phenylalanine by the activity of a phenylalanine ammonia lysase (PAL). Their only structural difference is the presence of a hydroxyl group in the 4-position on the benzene ring. If the hydroxyl group is added directly to trans-cinnamate, then 4-coumaroyl-CoA can be made without a (E)-cinnamoyl-CoA intermediate (see phenylpropanoid biosynthesis, initial reactions and phenylpropanoid biosynthesis). However, as shown in this pathway, trans-cinnamate can be also be a direct substrate for a CoA ligase. In some cases, the (E)-cinnamoyl-CoA generated by this enzyme may be used directly in secondary metabolic pathways (e.g. benzoate biosynthesis I (CoA-dependent, β-oxidative), pinobanksin biosynthesis), however, it may also be used to produce 4-coumaroyl-CoA through a late hydroxylation (e.g. curcuminoid biosynthesis). Although PAL has been well-characterized in plants since its initial discovery in 1961 [PMID 14458851], it wasn't until much later than an enzyme believed to be responsible for catalyzing the second step in this pathway was first identified in bacteria [PMID 12502351]. In plants, the first step in this pathway is often rate limiting, for example, in the production of flavonoids. Therefore, expression levels and activity levels of PAL are often highly regulated and changes are induced by different stresses (rev. in [PMID 17612622], ex. in [PMID 16456646]).
